Selenocompound metabolism - Megasphaera hexanoica
KEGG pathway mhw00450
Organism: Megasphaera hexanoica (Prokaryotes > Bacteria > other Bacillota > Megasphaera)
Derived from the reference map by orthology, which does not show that the pathway is active here.
Class: Metabolism > Metabolism of other amino acids

## Reactions
- L-Selenocysteine => L-Alanine + Hydrogen selenide. L-Selenocysteine + Reduced acceptor <=> Hydrogen selenide + L-Alanine + Acceptor (R03599, EC 4.4.1.16). Catalysed by cysteine desulfurase / selenocysteine lyase: ACT01_10980.
- Hydrogen selenide => Selenophosphoric acid. ATP + Hydrogen selenide + H2O <=> AMP + Selenophosphoric acid + Orthophosphate (R03595, EC 2.7.9.3). Catalysed by selenide, water dikinase: ACT01_02850.
- L-Selenocystathionine => Selenohomocysteine. L-Selenocystathionine + H2O <=> Selenohomocysteine + Ammonia + Pyruvate (R04941, EC 4.4.1.13). Catalysed by cysteine-S-conjugate beta-lyase: ACT01_03680, ACT01_07740.
- Selenohomocysteine => L-Selenomethionine. Selenohomocysteine + 5-Methyltetrahydropteroyltri-L-glutamate <=> L-Selenomethionine + Tetrahydropteroyltri-L-glutamate (R09365, EC 2.1.1.13). Catalysed by 5-methyltetrahydrofolate--homocysteine methyltransferase: ACT01_08435.
- L-Selenomethionine => Methaneselenol. L-Selenomethionine + H2O <=> Methaneselenol + Ammonia + 2-Oxobutanoate (R04770, EC 4.4.1.11). Catalysed by methionine-gamma-lyase: ACT01_09655, ACT01_12575, ACT01_12995, ACT01_13005.
- L-Selenomethionine => Selenomethionyl-tRNA(Met). ATP + L-Selenomethionine + tRNA(Met) <=> AMP + Diphosphate + Selenomethionyl-tRNA(Met) (R04773, EC 6.1.1.10). Catalysed by methionyl-tRNA synthetase: ACT01_03205.
- Selenate => Selenite. Selenite + H2O + Ferricytochrome c <=> Selenate + Ferrocytochrome c (R07229, EC 1.97.1.9). Catalysed by putative selenate reductase: ACT01_13655; putative selenate reductase FAD-binding subunit: ACT01_11605, ACT01_12025.
- Selenite => Hydrogen selenide. Hydrogen selenide + 3 NADP+ + 3 H2O <=> Selenite + 3 NADPH + 5 H+ (R03596, EC 1.8.1.9). Catalysed by thioredoxin reductase (NADPH): ACT01_10865.
- Methylselenic acid => Methaneselenol. 2 NADPH + 2 H+ + Methylselenic acid <=> 2 NADP+ + 2 H2O + Methaneselenol (R09372, EC 1.8.1.9). Catalysed by thioredoxin reductase (NADPH): ACT01_10865.
